A KEGG organism pathway
Organism: Knoellia sp. S7-12 (Prokaryotes > Bacteria > Actinomycetota > Knoellia)
Derived from the reference map by orthology, which does not show that the pathway is active here.
Only part of this genome's gene assignments is listed here.

## Genes
* mnmA (V6K52_14185): tRNA-uridine 2-sulfurtransferase [K00566; EC 2.8.1.13]
* V6K52_06175: molybdenum cofactor biosynthesis protein MoaE [K03635; EC 2.8.1.12]
* moaC (V6K52_16165): cyclic pyranopterin monophosphate synthase [K03637; EC 4.6.1.17]
* moaA (V6K52_10000): GTP 3',8-cyclase [K03639; EC 4.1.99.22]

Name of this pathway: Sulfur relay system - Knoellia sp. S7-12
KEGG pathway kno04122
Class: Genetic Information Processing > Folding, sorting and degradation

Ubiquitin and ubiquitin-like proteins (Ubls) are signalling messengers that control many cellular functions, such as cell proliferation, apoptosis, and DNA repair. It is suggested that Ub-protein modification evolved from prokaryotic sulfurtransfer systems. Molybdenum cofactor (Moco) and thiamin are sulfur-containing cofactors whose biosynthesis includes a key sulfur transfer step that uses unique sulfur carrier proteins, MoaD and ThiS. Ubiquitin, MoaD, and ThiS are all structurally related proteins whose C-termini are activated through adenylation by homologous E1-like enzymes. s2T biosynthesis may share similar chemistry with Moco and thiamin synthesis. In Saccharomyces cerevisiae, Urm1 and Uba4 function as part of a ubl protein conjugation system, though they have sequence homology to bacterial sulfur-transfer enzymes and the ability to function in sulfur transfer.
